Organism: Geobacter metallireducens GS-15, genome GCF_000012925.1 (Thermodesulfobacteriota); 3 of 5 orthologous groups of one pathway present.

- XapA, Purine nucleoside phosphorylase (COG0005; EC 2.4.2.1): GMET_RS13465 (WP_004511776.1, 287 aa)
- Apt, Adenine/guanine phosphoribosyltransferases (COG0503; EC 2.4.2.7): GMET_RS07170 (WP_004511645.1, 171 aa)
- HptA, Hypoxanthine-guanine phosphoribosyltransferase (COG0634; EC 2.4.2.8): GMET_RS13615 (WP_004511744.1, 185 aa)
Not found in this genome: DeoD (COG0813), Hpt1 (COG2236)

Pathway or system: Purine salvage.
